KBase model GCF_000009725.1: Lipopolysaccharide Biosynthesis / Recycling
Organism: Synechocystis sp. PCC 6803
10 reactions.
The model file names no subsystems; reactions are grouped by the subsystem or pathway that their identifiers have in BiGG, VMH, KEGG or MetaCyc, so a group may be only a fragment of its pathway.

- ATP + heptosyl-heptosyl-kdo2-lipidA => ADP + 4 H+ + phospho-heptosyl-heptosyl-kdo2-lipidA in the cytosol. LPS heptose kinase I (LPS core synthesis), no gene assigned.
- ADP-L-glycero-D-manno-heptose + phospho-heptosyl-heptosyl-kdo2-lipidA => ADP + heptosyl-phospho-heptosyl-heptosyl-kdo2-lipidA in the cytosol. heptosyltransferase III (LPS core synthesis), no gene assigned.
- ATP + heptosyl-phospho-heptosyl-heptosyl-kdo2-lipidA => ADP + H+ + phospho-heptosyl-phospho-heptosyl-heptosyl-kdo2-lipidA in the cytosol. LPS heptose kinase II (LPS core synthesis), no gene assigned.
- CMP-KDO + phospho-heptosyl-phospho-heptosyl-heptosyl-kdo2-lipidA => CMP + H+ + kdo-phospho-heptosyl-phospho-heptosyl-heptosyl-kdo2-lipidA in the cytosol. 3-deoxy-D-manno-octulosonic acid transferase III (LPS core biosynthesis), no gene assigned.
- 4 H+ + dTDP-rhamnose + kdo-phospho-heptosyl-phospho-heptosyl-heptosyl-kdo2-lipidA => dTDP + inner core oligosaccharide lipid A in the cytosol. rhamnosyltransferase I (LPS core biosynthesis), no gene assigned.
- UDP-glucose + inner core oligosaccharide lipid A => UDP + 4 H+ + glucosyl-inner core oligosaccharide lipid A in the cytosol. glucosyltransferase I (LPS core synthesis), no gene assigned.
- UDP-glucose + glucosyl-inner core oligosaccharide lipid A => UDP + galactosyl-glucosyl-inner core oligosaccharide lipid A in the cytosol. galactosyltransferase I (LPS core synthesis), no gene assigned.
- UDP-glucose + galactosyl-glucosyl-inner core oligosaccharide lipid A => UDP + glucosyl-galactosyl-glucosyl-inner core oligosaccharide lipid A in the cytosol. glucosyltransferase II (LPS core synthesis), no gene assigned.
- UDP-glucose + glucosyl-galactosyl-glucosyl-inner core oligosaccharide lipid A => UDP + glucosyl-glucosyl-galactosyl-glucosyl-inner core oligosaccharide lipid A in the cytosol. glucosyltransferase III (LPS core synthesis), no gene assigned.
- ADP-L-glycero-D-manno-heptose + glucosyl-glucosyl-galactosyl-glucosyl-inner core oligosaccharide lipid A => ADP + core oligosaccharide lipid A in the cytosol. heptosyltransferase IV (LPS core synthesis), no gene assigned.